RNA biosynthesis > transcriptional regulation > NIN-like  transcription factor superfamily
Arabidopsis thaliana, MapMan bin assignment (PLAZA 5.0)

Identifier: 15.5.6
Parent bin: RNA biosynthesis > transcriptional regulation
Child terms with annotated genes: RNA biosynthesis > transcriptional regulation > NIN-like  transcription factor superfamily > transcription factor (RKD) (6); RNA biosynthesis > transcriptional regulation > NIN-like  transcription factor superfamily > transcription factor (NLP) (9)

RNA biosynthesis > transcriptional regulation > NIN-like  transcription factor superfamily > transcription factor (RKD) (6):
AT5G16100, RKD1, RKD2, RKD3, RKD4, RKD5

RNA biosynthesis > transcriptional regulation > NIN-like  transcription factor superfamily > transcription factor (NLP) (9):
- AT1G20640 (Plant regulator RWP-RK family protein)
- AT1G64530 (Plant regulator RWP-RK family protein)
- AT1G76350 (Plant regulator RWP-RK family protein)
- AT2G17150 (Plant regulator RWP-RK family protein)
- AT2G43500 (Plant regulator RWP-RK family protein)
- AT3G59580 (Plant regulator RWP-RK family protein)
- AT4G35270 (Plant regulator RWP-RK family protein)
- AT4G38340 (Plant regulator RWP-RK family protein)
- NLP7 (NIN like protein 7)
